Adenosylcobalamin biosynthesis in Auraticoccus cholistanensis

Class: Cofactor biosynthesis. Proteins placed by automatic annotation (unreviewed entries).

Sub-pathway: adenosylcobalamin from cob(II)yrinate a,c-diamide
Step 2 of 7: corrinoid adenosyltransferase (EC 2.5.1.17). Genes: GC722_08390 (A0A6A9V0V9)
  2 cob(II)alamin + reduced [electron-transfer flavoprotein] + 2 ATP = 2 adenosylcob(III)alamin + 2 triphosphate + oxidized [electron-transfer flavoprotein] + 3 H(+) [RHEA:28671]
  2 cob(II)yrinate a,c diamide + reduced [electron-transfer flavoprotein] + 2 ATP = 2 adenosylcob(III)yrinate a,c-diamide + 2 triphosphate + oxidized [electron-transfer flavoprotein] + 3 H(+) [RHEA:11528]
